Organism: Ketogulonicigenium vulgare WSH-001. Proteins placed by automatic annotation (unreviewed entries).

Sub-pathway: UDP-N-acetyl-alpha-D-glucosamine from N-acetyl-alpha-D-glucosamine 1-phosphate
Step 1 of 1: UDP-N-acetylglucosamine diphosphorylase (EC 2.7.7.23); glucosamine-1-phosphate N-acetyltransferase (EC 2.3.1.157). Genes: glmU (KVU_1828, F9Y3X6)
  N-acetyl-alpha-D-glucosamine 1-phosphate + UTP + H(+) = UDP-N-acetyl-alpha-D-glucosamine + diphosphate [RHEA:13509]
  alpha-D-glucosamine 1-phosphate + acetyl-CoA = N-acetyl-alpha-D-glucosamine 1-phosphate + CoA + H(+) [RHEA:13725]

Pathway: UDP-N-acetyl-alpha-D-glucosamine biosynthesis (nucleotide-sugar biosynthesis) in Ketogulonicigenium vulgare WSH-001.
